Organism: Kushneria phyllosphaerae. Proteins placed by automatic annotation (unreviewed entries).

Sub-pathway: D-ribose 5-phosphate from D-ribulose 5-phosphate (non-oxidative stage)
Step 1 of 1: ribose-5-phosphate isomerase (EC 5.3.1.6). Genes: rpiA (KSP9073_00600, A0A2R8CI73)
  aldehydo-D-ribose 5-phosphate = D-ribulose 5-phosphate [RHEA:14657]

Sub-pathway: D-glyceraldehyde 3-phosphate and beta-D-fructose 6-phosphate from D-ribose 5-phosphate and D-xylulose 5-phosphate (non-oxidative stage)
Step 2 of 3: transaldolase (EC 2.2.1.2). Genes: tal (KSP9073_02090, A0A2R8CMD0)
  D-sedoheptulose 7-phosphate + D-glyceraldehyde 3-phosphate = D-erythrose 4-phosphate + beta-D-fructose 6-phosphate [RHEA:17053]

Sub-pathway: D-ribulose 5-phosphate from D-glucose 6-phosphate (oxidative stage)
Step 1 of 3: glucose-6-phosphate dehydrogenase (NADP(+)) (EC 1.1.1.49); glucose-6-phosphate dehydrogenase [NAD(P)(+)] (EC 1.1.1.363). Genes: zwf_1 (KSP9073_02279, A0A2R8CMX5), zwf_2 (KSP9073_02324, A0A2R8CN17)
  D-glucose 6-phosphate + NADP(+) = 6-phospho-D-glucono-1,5-lactone + NADPH + H(+) [RHEA:15841]
Step 2 of 3: 6-phosphogluconolactonase (EC 3.1.1.31). Genes: pgl_3 (KSP9073_02325, A0A2R8CN13)
  6-phospho-D-glucono-1,5-lactone + H2O = 6-phospho-D-gluconate + H(+) [RHEA:12556]
Step 3 of 3: phosphogluconate dehydrogenase (NADP(+)-dependent, decarboxylating) (EC 1.1.1.44). Genes: gnd (KSP9073_00996, A0A2R8CJQ7)
  6-phospho-D-gluconate + NADP(+) = D-ribulose 5-phosphate + CO2 + NADPH [RHEA:10116]

Not placed at a step:
Other members. Genes: KSP9073_02611 (A0A2R8CNU8)

Pathway: pentose phosphate pathway (carbohydrate degradation) in Kushneria phyllosphaerae.
